Glycerophospholipid metabolism in Roseateles puraquae

Class: Membrane lipid metabolism. Proteins placed by automatic annotation (unreviewed entries).

Member: glycerol-3-phosphate dehydrogenase [NAD(P)(+)] (EC 1.1.1.94); glycerol-3-phosphate dehydrogenase (NAD(+)) (EC 1.1.1.8). Genes: gpsA (CDO81_05510, A0A254NEV0)
  sn-glycerol 3-phosphate + NAD(+) = dihydroxyacetone phosphate + NADH + H(+) [RHEA:11092]
  sn-glycerol 3-phosphate + NADP(+) = dihydroxyacetone phosphate + NADPH + H(+) [RHEA:11096]
